Organism: Acidothermus cellulolyticus 11B ATCC 43068, genome GCF_000015025.1 (Actinomycetota); 5 of 6 orthologous groups of one pathway present.

- GlnA, Glutamine synthetase (COG0174; EC 6.3.1.2): ACEL_RS04750 (WP_011719755.1, 453 aa), ACEL_RS04770 (WP_011719759.1, 474 aa), ACEL_RS05640 (WP_011719931.1, 449 aa), ACEL_RS09560 (WP_011720686.1, 446 aa)
- GltB1, Glutamate synthase domain 1 (COG0067; EC 1.4.1.13): ACEL_RS05545 (WP_238378073.1, 1531 aa)
- GltB2, Glutamate synthase domain 2 (COG0069; EC 1.4.1.13): ACEL_RS01900 (WP_011719204.1, 369 aa), ACEL_RS05545 (WP_238378073.1, 1531 aa)
- GltB3, Glutamate synthase domain 3 (COG0070; EC 1.4.1.13): ACEL_RS05545 (WP_238378073.1, 1531 aa)
- GltD, NADPH-dependent glutamate synthase small chain (COG0493; EC 1.4.1.13): ACEL_RS03615 (WP_011719539.1, 543 aa), ACEL_RS05550 (WP_011719914.1, 486 aa)
Not found in this genome: GdhA (COG0334)

Pathway or system: Glutamine biosynthesis.
